A KEGG organism pathway
Organism: Mycobacterium ulcerans (Prokaryotes > Bacteria > Actinomycetota > Mycobacterium)
Projected from a reference pathway through KEGG orthologs, so not all of it need apply to this organism.

[Reactions]
* Dolichyl phosphate D-mannose + [Protein]-L-serine => (Man)1 (Ser/Thr)1. Dolichyl phosphate D-mannose + [Protein]-L-serine <=> Dolichyl phosphate + G13027 (R07620, EC 2.4.1.109). Catalysed by dolichyl-phosphate-mannose-protein mannosyltransferase: MUL_4663.

This pathway is Mannose type O-glycan biosynthesis - Mycobacterium ulcerans.
KEGG pathway mul00515
Class: Metabolism > Glycan biosynthesis and metabolism
